A KEGG organism pathway
Organism: Prevotella multiformis (Prokaryotes > Bacteria > Bacteroidota > Prevotella)
Genes are placed on KEGG's reference pathway by orthology. The organism may not use every step.
Only part of this genome's gene assignments is listed here.

## Reaction sequence 1
Step 1: D-Glucose 1-phosphate => dTDP-glucose. dTTP + D-Glucose 1-phosphate <=> Diphosphate + dTDP-glucose (R02328, EC 2.7.7.24). Catalysed by glucose-1-phosphate thymidylyltransferase: rfbA (J4864_02205).
Step 2: dTDP-glucose => dTDP-4-oxo-6-deoxy-D-glucose. dTDP-glucose <=> dTDP-4-oxo-6-deoxy-D-glucose + H2O (R06513, EC 4.2.1.46). Catalysed by dTDP-glucose 4,6-dehydratase: rfbB (J4864_07415).
Step 3: dTDP-4-oxo-6-deoxy-D-glucose <=> dTDP-4-dehydro-beta-L-rhamnose (R06514, EC 5.1.3.13). Catalysed by dTDP-4-dehydrorhamnose 3,5-epimerase: rfbC (J4864_08465).
Step 4: dTDP-4-dehydro-beta-L-rhamnose => dTDP-L-rhamnose. dTDP-L-rhamnose + NADP+ <=> dTDP-4-dehydro-beta-L-rhamnose + NADPH + H+ (R02777, EC 1.1.1.133). Catalysed by dTDP-4-dehydrorhamnose reductase: rfbD (J4864_01845).

This pathway is Polyketide sugar unit biosynthesis - Prevotella multiformis.
KEGG pathway pmuf00523
Class: Metabolism > Metabolism of terpenoids and polyketides

## Modules complete in this genome
* dTDP-L-Rha biosynthesis, Glc-1P => dTDP-L-Rha (M00793)
